AMP biosynthesis via de novo pathway in Aspergillus steynii IBT 23096

Class: Purine metabolism. Proteins placed by automatic annotation (unreviewed entries).

Sub-pathway: AMP from IMP
Step 1 of 2: adenylosuccinate synthase (EC 6.3.4.4). Genes: P170DRAFT_407663 (A0A2I2G7Q1)
  IMP + L-aspartate + GTP = N(6)-(1,2-dicarboxyethyl)-AMP + GDP + phosphate + 2 H(+) [RHEA:15753]
Step 2 of 2: adenylosuccinate lyase (EC 4.3.2.2). Genes: P170DRAFT_465410 (A0A2I2G4T0)
  (2S)-2-[5-amino-1-(5-phospho-beta-D-ribosyl)imidazole-4-carboxamido]succinate = 5-amino-1-(5-phospho-beta-D-ribosyl)imidazole-4-carboxamide + fumarate [RHEA:23920]
  N(6)-(1,2-dicarboxyethyl)-AMP = fumarate + AMP [RHEA:16853]
